# Cellular respiration > oxidative phosphorylation > cytochrome c

Organism: Chenopodium quinoa
Source: MapMan bin assignment (MapMan store resource 546)

Cellular respiration > oxidative phosphorylation > cytochrome c > cytochrome c protein (4):
aur62027049-ra, aur62030892-ra, aur62030891-ra, aur62027048-ra

Cellular respiration > oxidative phosphorylation > cytochrome c > CCM cytochrome c maturation system (system I) (10):
- aur62002207-ra
- aur62015492-ra
- aur62016504-ra
- aur62033936-ra
- aur62035264-ra
- aur62042333-ra
- yp_009561101.1
- yp_009561108.1
- yp_009561109.1
- yp_009561117.1

Identifier: 2.4.4
Parent bin: Cellular respiration > oxidative phosphorylation
Child terms with annotated genes: Cellular respiration > oxidative phosphorylation > cytochrome c > cytochrome c protein (4); Cellular respiration > oxidative phosphorylation > cytochrome c > CCM cytochrome c maturation system (system I) (10)
